L-kynurenine degradation in Bordetella pertussis Tohama I

Class: Amino-acid degradation. Proteins placed by automatic annotation (unreviewed entries).

Sub-pathway: L-alanine and anthranilate from L-kynurenine
Step 1 of 1: kynureninase (EC 3.7.1.3). Genes: kynU (BP0553, Q7VS87)
  3-hydroxy-L-kynurenine + H2O = 3-hydroxyanthranilate + L-alanine + H(+) [RHEA:25143]
  L-kynurenine + H2O = anthranilate + L-alanine + H(+) [RHEA:16813]
